L-leucine biosynthesis in Bacteroides acidifaciens

Class: Amino-acid biosynthesis. Proteins placed by automatic annotation (unreviewed entries).

Sub-pathway: L-leucine from 3-methyl-2-oxobutanoate
Step 1 of 4: 2-isopropylmalate synthase (EC 2.3.3.13). Genes: leuA (E5356_18800, A0A3L7YZI3)
  3-methyl-2-oxobutanoate + acetyl-CoA + H2O = (2S)-2-isopropylmalate + CoA + H(+) [RHEA:21524]
Step 2 of 4: 3-isopropylmalate dehydratase (EC 4.2.1.33). Genes: leuD (E5356_18790, A0A4S2A8K8), leuC (E5356_18795, A0A4S2A8T8)
  (2R,3S)-3-isopropylmalate = (2S)-2-isopropylmalate [RHEA:32287]
Step 3 of 4: 3-isopropylmalate dehydrogenase (EC 1.1.1.85). Genes: leuB (E5356_18780, A0A4S2A8M1)
  (2R,3S)-3-isopropylmalate + NAD(+) = 4-methyl-2-oxopentanoate + CO2 + NADH [RHEA:32271]
Step 4 of 4: branched-chain-amino-acid transaminase (EC 2.6.1.42). Genes: E5356_12550 (A0A3L8ACP2)
  L-valine + 2-oxoglutarate = 3-methyl-2-oxobutanoate + L-glutamate [RHEA:24813]
  L-isoleucine + 2-oxoglutarate = (S)-3-methyl-2-oxopentanoate + L-glutamate [RHEA:24801]
  L-leucine + 2-oxoglutarate = 4-methyl-2-oxopentanoate + L-glutamate [RHEA:18321]
